Ascorbate and aldarate metabolism - Stenotrophomonas rhizophila
KEGG pathway srh00053
Organism: Stenotrophomonas rhizophila (Prokaryotes > Bacteria > other Gammaproteobacteria > Stenotrophomonas)
The steps and any description are KEGG's general ones. This genome's genes are matched to them by orthology.
Class: Metabolism > Carbohydrate metabolism

UDP-GlcA/GalA biosynthesis, UDP-Glc => UDP-GlcA => UDP-GalA (module M00999, complete in this genome):
1. UDP-glucose => UDP-glucuronate. UDP-glucose + H2O + 2 NAD+ <=> UDP-glucuronate + 2 NADH + 2 H+ (R00286, EC 1.1.1.22). Catalysed by UDPglucose 6-dehydrogenase: BAY15_2363.
2. UDP-glucuronate <=> UDP-D-galacturonate (R01385, EC 5.1.3.6). Catalysed by UDP-glucuronate 4-epimerase: BAY15_0030.

Further reactions:
  L-Galactose => L-Galactono-1,4-lactone. L-Galactose + NAD+ <=> L-Galactono-1,4-lactone + NADH + H+ (R07675, EC 1.1.1.122). Catalysed by D-threo-aldose 1-dehydrogenase: BAY15_1564.

Modules complete in this genome:
  UDP-GlcA/GalA biosynthesis, UDP-Glc => UDP-GlcA => UDP-GalA (M00999)
